# RNA biosynthesis > DNA-binding transcriptional regulation > helix-turn-helix DNA-binding domain > MYB  transcription factor family > R2R3-MYB transcription factor family > subgroup-6 transcription factor

Organism: Solanum tuberosum
Source: MapMan bin assignment (Mercator4 v7, UniTato)

Genes assigned to this bin (5):
Soltu.DM.10G020840 Soltu.DM.10G020820 Soltu.DM.10G020780 Soltu.DM.10G020850 Soltu.DM.10G020770

Identifier: 14.5.3.9.2.5
Parent bin: RNA biosynthesis > DNA-binding transcriptional regulation > helix-turn-helix DNA-binding domain > MYB  transcription factor family > R2R3-MYB transcription factor family
